MapMan bin: Lipid metabolism > glycerolipid biosynthesis > phosphatidylethanolamine > CDP-ethanolamine pathway > serine decarboxylase
Species: Vanilla planifolia
Database: MapMan bin assignment (PLAZA 5.0)
Identifier: 5.2.4.1.1
Parent bin: Lipid metabolism > glycerolipid biosynthesis > phosphatidylethanolamine > CDP-ethanolamine pathway

Genes assigned to this bin (1):
- HPP92_026235
